LPS lipid A biosynthesis in Adhaeribacter aerolatus

Class: Bacterial outer membrane biogenesis. Proteins placed by automatic annotation (unreviewed entries).

Member: UDP-3-O-(3-hydroxymyristoyl)glucosamine N-acyltransferase (EC 2.3.1.191). Genes: lpxD (AAE02nite_41870, A0A512B3I6)
  a UDP-3-O-[(3R)-3-hydroxyacyl]-alpha-D-glucosamine + a (3R)-hydroxyacyl-[ACP] = a UDP-2-N,3-O-bis[(3R)-3-hydroxyacyl]-alpha-D-glucosamine + holo-[ACP] + H(+) [RHEA:53836]
